# Biosynthesis of various alkaloids - Paraburkholderia bryophila
KEGG pathway pbry00996
Organism: Paraburkholderia bryophila (Prokaryotes > Bacteria > Betaproteobacteria > Paraburkholderia)
Genes are placed on KEGG's reference pathway by orthology. The organism may not use every step.
Class: Metabolism > Biosynthesis of other secondary metabolites

[Reactions]
Feruloyl-CoA => 4-Hydroxy-3-methoxyphenyl-beta-hydroxypropanoyl-CoA. Feruloyl-CoA + H2O <=> 4-Hydroxy-3-methoxyphenyl-beta-hydroxypropanoyl-CoA (R05772, EC 4.1.2.61). Catalysed by feruloyl-CoA hydratase/lyase: NDK50_23390.
4-Hydroxy-3-methoxyphenyl-beta-hydroxypropanoyl-CoA <=> 4-Hydroxy-3-methoxy-benzaldehyde + Acetyl-CoA (R05773, EC 4.1.2.61). Catalysed by feruloyl-CoA hydratase/lyase: NDK50_23390.
